Terpenoid backbone biosynthesis in Cohnella massiliensis
Subsystem of 1816691.3 (emmamglass/ProbioticsAndWomensHealth), a genome-scale metabolic model of Cohnella massiliensis. It holds 12 reactions and 15 genes.
The model file names no subsystems; reactions are grouped by the subsystem or pathway that their identifiers have in BiGG, VMH, KEGG or MetaCyc, so a group may be only a fragment of its pathway.
Gene identifiers with a prefix, such as coh:EAV92_05190, appear to be sequence matches in KEGG and can belong to other species.

1. 1-Deoxy-D-xylulose-5-phosphate isomeroreductase (rxn19646_c), EC 1.1.1.267
   2-C-methyl-D-erythritol4-phosphate + NADP <=> 1-deoxy-D-xylulose5-phosphate + NADPH + H+  (cytosol)
   Genes: coh:EAV92_05190 or psim:KR76_10670

2. (E)-4-hydroxy-3-methylbut-2-en-1-yl-diphosphate:oxidized ferredoxin (rxn32619_c), EC 1.17.7.1
   2-C-methyl-D-erythritol2-4-cyclodiphosphate + 2 H+ + 2 Reducedferredoxin <=> 1-Hydroxy-2-methyl-2-butenyl 4-diphosphate + H2O + 2 Oxidizedferredoxin  (cytosol)
   Genes: azz:DEW08_08080 or coh:EAV92_12035

3. (E)-4-hydroxy-3-methylbut-2-en-1-yl diphosphate reductase (rxn26481_c), EC 1.17.1.2
   NADH + H+ + 1-Hydroxy-2-methyl-2-butenyl 4-diphosphate => H2O + NAD + DMAPP  (cytosol)
   Genes: coh:EAV92_13835 or mthz:MOTHA_c14000

4. Isopentenylpyrophosphate Isomerase (rxn19936_c), EC 5.3.3.2
   Isopentenyldiphosphate <=> DMAPP  (cytosol)
   Genes: pbj:VN24_17390 or rbi:RB2501_00035

5. (2E,6E)-farnesyl diphosphate synthetase (rxn38135_c), EC 2.5.1.1
   Isopentenyldiphosphate + DMAPP => PPi + H+ + Geranyldiphosphate  (cytosol)
   Genes: coh:EAV92_09750 or tur:AT726_11545

6. (2E,6E)-farnesyl diphosphate synthase (rxn38104_c), EC 2.5.1.10
   Geranyldiphosphate + Isopentenyldiphosphate => PPi + H+ + Farnesyldiphosphate  (cytosol)
   Genes: coh:EAV92_09750 or tur:AT726_11545

7. Heppp Synthase (rxn29019_c), EC 2.5.1.30
   Farnesyldiphosphate + 4 Isopentenyldiphosphate => all-trans-Heptaprenyl diphosphate + 4 PPi + 4 H+  (cytosol)
   Genes: coh:EAV92_09185 or cohn:KCTCHS21_25980

8. Trans,Trans-Farnesyl-Diphosphate:Isopentenyl-Diphosphate Farnesyltranstransferase (rxn38099_c), EC 2.5.1.29
   Isopentenyldiphosphate + Farnesyldiphosphate => Geranylgeranyl diphosphate + PPi + H+  (cytosol)
   Genes: coh:EAV92_09750 or tur:AT726_11545

9. (E)-4-hydroxy-3-methylbut-2-en-1-yl diphosphate reductase (rxn19956_c), EC 1.17.1.2
   NADPH + H+ + 1-Hydroxy-2-methyl-2-butenyl 4-diphosphate => H2O + NADP + Isopentenyldiphosphate  (cytosol)
   Genes: coh:EAV92_13835 or mthz:MOTHA_c14000

10. Di-Trans,Poly-Cis-Decaprenyl-Diphosphate:Isopentenyl-Diphosphate (rxn32376_c), EC 2.5.1.31
   trans,trans,cis-Geranylgeranyl diphosphate + 7 Isopentenyldiphosphate => 7 PPi + 7 H+ + Bactoprenyl diphosphate  (cytosol)
   Genes: cohn:KCTCHS21_38030

11. 2-C-methyl-D-erythritol 2,4-cyclodiphosphate synthase (rxn28646_c), EC 4.6.1.12
   CMP + 2-C-methyl-D-erythritol2-4-cyclodiphosphate => 2-phospho-4--cytidine5-diphospho-2-C-methyl-D-erythritol  (cytosol)
   Genes: pbj:VN24_12520

12. Cdp-Me Kinase (rxn27525_c), EC 2.7.1.148
   4--cytidine5-diphospho-2-C-methyl-D-erythritol + ATP <=> ADP + H+ + 2-phospho-4--cytidine5-diphospho-2-C-methyl-D-erythritol  (cytosol)
   Genes: coh:EAV92_19730